One subsystem of 1241982.8 (emmamglass/ProbioticsAndWomensHealth), a genome-scale metabolic model of Chryseobacterium nakagawai: 43 reactions and 41 genes.
The model file names no subsystems; reactions are grouped by the subsystem or pathway that their identifiers have in BiGG, VMH, KEGG or MetaCyc, so a group may be only a fragment of its pathway.
The model names genes by KEGG entries, such as cnk:EG343_12435. These are probably homologs, not this organism's own genes.

reaction | equation | compartment | EC | gene rule | PMID
Fatty-Acid Synthase | (R)-3-Hydroxyoctanoyl-[acyl-carrier protein] <-> (2E)-Octenoyl-[acp] + H2O | cytosol | 2.3.1.85, 2.3.1.86, 4.2.1.58 | cnk:EG343_12435 or chz:CHSO_3977 or cnk:EG343_12355 or cnk:EG343_12360 | -
Trans Oct-2-Enoyl-[Acp] Reductase | NAD + Octanoyl-ACP <-> NADH + H+ + (2E)-Octenoyl-[acp] | cytosol | 1.3.1.9, 2.3.1.86 | cnk:EG343_20260 or chz:CHSO_2283 | -
Enoyl-[Acyl-Carrier-Protein] Reductase (Nadph) (N-C8:0) | NADPH + H+ + (2E)-Octenoyl-[acp] <-> NADP + Octanoyl-ACP | cytosol | 1.3.1.10, 1.3.1.39, 2.3.1.85 | chz:CHSO_2283 | -
3-oxo-decanoyl-[acyl-carrier protein] synthase | Octanoyl-ACP + Malonyl-acyl-carrierprotein- <-> 3-oxodecanoyl-acp + CO2 + ACP | cytosol | 2.3.1.179, 2.3.1.180, 2.3.1.41 | cnk:EG343_12410 or aok:A3BBH6_12050 or nop:Nos7524_5381 or cnk:EG343_12470 or cnk:EG343_11420 or lan:Lacal_2086 or bdh:GV66_06750 or fjo:Fjoh_4313 or fcr:HYN56_05575 or cnk:EG343_15300 | -
(3R)-3-Hydroxydecanoyl-[acyl-carrier-protein]:NADP+ oxidoreductase | NADP + (R)-3-Hydroxydecanoyl-[acyl-carrier protein] <-> NADPH + H+ + 3-oxodecanoyl-acp | cytosol | 1.1.1.100, 2.3.1.85, 2.3.1.86 | cnk:EG343_24260 or cnk:EG343_19660 or htu:Htur_3779 or kan:IMCC3317_10650 or bbe:BBR47_56790 or amr:AM1_6363 or med:MELS_0070 or cnk:EG343_14090 or mcak:MCCS_04690 or cbal:M667_15810 or rar:RIA_0263 or pyg:AWM70_19180 or grs:C7S20_14120 or pbv:AR543_00465 or cnk:EG343_12475 | -
3-oxo-hexanoyl-[acyl-carrier protein] synthase | Butyryl-ACP + Malonyl-acyl-carrierprotein- <-> CO2 + 3-Oxohexanoyl-[acp] + ACP | cytosol | 2.3.1.179, 2.3.1.180, 2.3.1.41 | cnk:EG343_12410 or aok:A3BBH6_12050 or nop:Nos7524_5381 or cnk:EG343_12470 or cnk:EG343_11420 or lan:Lacal_2086 or bdh:GV66_06750 or fjo:Fjoh_4313 or fcr:HYN56_05575 or cnk:EG343_15300 | -
3-Hydroxyhexanoyl-[Acyl-Carrier Protein] Reductase | NADP + D-3-Hydroxyhexanoyl-[acp] <-> NADPH + 3-Oxohexanoyl-[acp] | cytosol | 1.1.1.100, 2.3.1.85, 2.3.1.86 | cnk:EG343_24260 or cnk:EG343_19660 or htu:Htur_3779 or kan:IMCC3317_10650 or bbe:BBR47_56790 or amr:AM1_6363 or med:MELS_0070 or cnk:EG343_14090 or mcak:MCCS_04690 or cbal:M667_15810 or rar:RIA_0263 or pyg:AWM70_19180 or grs:C7S20_14120 or pbv:AR543_00465 or cnk:EG343_12475 | -
3-oxoacyl-[acyl-carrier-protein] synthase | Myristoyl-ACP + Malonyl-acyl-carrierprotein- <-> 3-oxohexadecanoyl-acp + CO2 + ACP | cytosol | 2.3.1.179, 2.3.1.180, 2.3.1.41 | cnk:EG343_12410 or aok:A3BBH6_12050 or nop:Nos7524_5381 or cnk:EG343_12470 or cnk:EG343_11420 or lan:Lacal_2086 or bdh:GV66_06750 or fjo:Fjoh_4313 or fcr:HYN56_05575 or cnk:EG343_15300 | -
(3R)-3-Hydroxypalmitoyl-[acyl-carrier-protein]:NADP+ oxidoreductase | NADP + 2 H+ + R-3-hydroxypalmitoyl-acyl-carrierprotein- <-> NADPH + 3-oxohexadecanoyl-acp | cytosol | 1.1.1.100, 2.3.1.85, 2.3.1.86 | cnk:EG343_24260 or cnk:EG343_19660 or htu:Htur_3779 or kan:IMCC3317_10650 or bbe:BBR47_56790 or amr:AM1_6363 or med:MELS_0070 or cnk:EG343_14090 or mcak:MCCS_04690 or cbal:M667_15810 or rar:RIA_0263 or pyg:AWM70_19180 or grs:C7S20_14120 or pbv:AR543_00465 or cnk:EG343_12475 | -
Beta-Ketoacyl-Acp Synthetase | Dodecanoyl-ACP + Malonyl-acyl-carrierprotein- <-> 3-oxotetradecanoyl-acp + CO2 + ACP | cytosol | 2.3.1.179, 2.3.1.180, 2.3.1.41 | cnk:EG343_12410 or aok:A3BBH6_12050 or nop:Nos7524_5381 or cnk:EG343_12470 or cnk:EG343_11420 or lan:Lacal_2086 or bdh:GV66_06750 or fjo:Fjoh_4313 or fcr:HYN56_05575 or cnk:EG343_15300 | -
3-Oxo-Meristoyl-[Acyl-Carrier Protein] Reductase | NADP + HMA <-> NADPH + 3-oxotetradecanoyl-acp | cytosol | 1.1.1.100, 2.3.1.85, 2.3.1.86 | cnk:EG343_24260 or cnk:EG343_19660 or htu:Htur_3779 or kan:IMCC3317_10650 or bbe:BBR47_56790 or amr:AM1_6363 or med:MELS_0070 or cnk:EG343_14090 or mcak:MCCS_04690 or cbal:M667_15810 or rar:RIA_0263 or pyg:AWM70_19180 or grs:C7S20_14120 or pbv:AR543_00465 or cnk:EG343_12475 | -
3-oxo-octanoyl-[acyl-carrier protein] synthase | Hexanoyl-ACP + H+ + Malonyl-acyl-carrierprotein- <-> 3-oxooctanoyl-acp + CO2 + ACP | cytosol | 2.3.1.179, 2.3.1.180, 2.3.1.41 | cnk:EG343_12410 or aok:A3BBH6_12050 or nop:Nos7524_5381 or cnk:EG343_12470 or cnk:EG343_11420 or lan:Lacal_2086 or bdh:GV66_06750 or fjo:Fjoh_4313 or fcr:HYN56_05575 or cnk:EG343_15300 | -
(3R)-3-Hydroxyoctanoyl-[acyl-carrier-protein]:NADP+ oxidoreductase | NADP + (R)-3-Hydroxyoctanoyl-[acyl-carrier protein] <-> NADPH + H+ + 3-oxooctanoyl-acp | cytosol | 1.1.1.100, 2.3.1.85, 2.3.1.86 | cnk:EG343_24260 or cnk:EG343_19660 or htu:Htur_3779 or kan:IMCC3317_10650 or bbe:BBR47_56790 or amr:AM1_6363 or med:MELS_0070 or cnk:EG343_14090 or mcak:MCCS_04690 or cbal:M667_15810 or rar:RIA_0263 or pyg:AWM70_19180 or grs:C7S20_14120 or pbv:AR543_00465 or cnk:EG343_12475 | -
Acetoacetyl-[Acyl-Carrier Protein] Synthase | Acetyl-ACP + Malonyl-acyl-carrierprotein- <-> Acetoacetyl-ACP + CO2 + ACP | cytosol | 2.3.1.179, 2.3.1.180, 2.3.1.41 | cnk:EG343_12410 or aok:A3BBH6_12050 or nop:Nos7524_5381 or cnk:EG343_12470 or cnk:EG343_11420 or lan:Lacal_2086 or bdh:GV66_06750 or fjo:Fjoh_4313 or fcr:HYN56_05575 or cnk:EG343_15300 | -
(3R)-3-Hydroxybutanoyl-[acyl-carrier protein]:NADP+ oxidoreductase | NADP + (R)-3-Hydroxybutanoyl-[acyl-carrier protein] <-> NADPH + Acetoacetyl-ACP | cytosol | 1.1.1.100, 2.3.1.85, 2.3.1.86 | cnk:EG343_24260 or cnk:EG343_19660 or htu:Htur_3779 or kan:IMCC3317_10650 or bbe:BBR47_56790 or amr:AM1_6363 or med:MELS_0070 or cnk:EG343_14090 or mcak:MCCS_04690 or cbal:M667_15810 or rar:RIA_0263 or pyg:AWM70_19180 or grs:C7S20_14120 or pbv:AR543_00465 or cnk:EG343_12475 | -
3-oxo-dodecanoyl-[acyl-carrier protein] synthase | Decanoyl-ACP + Malonyl-acyl-carrierprotein- <-> 3-oxododecanoyl-acp + CO2 + ACP | cytosol | 2.3.1.179, 2.3.1.180, 2.3.1.41 | cnk:EG343_12410 or aok:A3BBH6_12050 or nop:Nos7524_5381 or cnk:EG343_12470 or cnk:EG343_11420 or lan:Lacal_2086 or bdh:GV66_06750 or fjo:Fjoh_4313 or fcr:HYN56_05575 or cnk:EG343_15300 | -
3-Oxo-Dodecanoyl-[Acyl-Carrier Protein] Reductase | NADP + D-3-Hydroxydodecanoyl-[acp] <-> NADPH + 3-oxododecanoyl-acp | cytosol | 1.1.1.100, 2.3.1.85, 2.3.1.86 | cnk:EG343_24260 or cnk:EG343_19660 or htu:Htur_3779 or kan:IMCC3317_10650 or bbe:BBR47_56790 or amr:AM1_6363 or med:MELS_0070 or cnk:EG343_14090 or mcak:MCCS_04690 or cbal:M667_15810 or rar:RIA_0263 or pyg:AWM70_19180 or grs:C7S20_14120 or pbv:AR543_00465 or cnk:EG343_12475 | -
3-Oxoacyl-[Acyl-Carrier-Protein] Synthase Homolog | hexadecanoyl-acp + H+ + Malonyl-acyl-carrierprotein- <-> 3-Oxostearoyl-[acp] + CO2 + ACP | cytosol | 2.3.1.-, 2.3.1.179, 2.3.1.41 | cnk:EG343_12410 or aok:A3BBH6_12050 or nop:Nos7524_5381 or cnk:EG343_12470 or cnk:EG343_11420 or lan:Lacal_2086 or bdh:GV66_06750 or fjo:Fjoh_4313 or fcr:HYN56_05575 or cnk:EG343_15300 | -
FabD | H+ + Malonyl-CoA + ACP <-> CoA + Malonyl-acyl-carrierprotein- | cytosol | 2.3.1.39, 2.3.1.85, 2.3.1.86 | cnk:EG343_16000 | -
Fatty-Acyl-Acp Hydrolase (N-C8:0) | H2O + Octanoyl-ACP <-> octanoate + H+ + ACP | cytosol | 3.1.2.-, 3.1.2.14 | sht:KO02_06295 | -
Fatty-Acyl-Acp Hydrolase (N-C10:0) | H2O + Decanoyl-ACP <-> Decanoate + H+ + ACP | cytosol | 3.1.2.-, 3.1.2.14 | sht:KO02_06295 | -
3.1.2.21-RXN | H2O + Dodecanoyl-ACP <-> ddca + H+ + ACP | cytosol | 3.1.2.14, 3.1.2.21 | sht:KO02_06295 | -
acetyl-CoA:[acyl-carrier-protein] S-acetyltransferase | Acetyl-CoA + ACP <-> CoA + Acetyl-ACP | cytosol | 2.3.1.179, 2.3.1.180, 2.3.1.38 | - | -
Fatty-Acid Synthase | D-3-Hydroxyhexanoyl-[acp] <-> (2E)-Hexenoyl-[acp] + H2O | cytosol | 2.3.1.85, 2.3.1.86, 4.2.1.58 | cnk:EG343_12435 or chz:CHSO_3977 or cnk:EG343_12355 or cnk:EG343_12360 | -
Trans Hex-2-Enoyl-[Acp]-Reductase | NAD + Hexanoyl-ACP <-> NADH + H+ + (2E)-Hexenoyl-[acp] | cytosol | 1.3.1.9, 2.3.1.86 | cnk:EG343_20260 or chz:CHSO_2283 | -
Enoyl-[Acyl-Carrier-Protein] Reductase (Nadph) (N-C6:0) | NADPH + H+ + (2E)-Hexenoyl-[acp] <-> NADP + Hexanoyl-ACP | cytosol | 1.3.1.10, 1.3.1.39, 2.3.1.85 | chz:CHSO_2283 | -
Fatty-Acid Synthase | (R)-3-Hydroxydecanoyl-[acyl-carrier protein] <-> (2E)-Decenoyl-[acp] + H2O + H+ | cytosol | 2.3.1.85, 2.3.1.86, 4.2.1.58 | cnk:EG343_12435 or chz:CHSO_3977 or cnk:EG343_12355 or cnk:EG343_12360 | -
2enoyl-acp reductase (c10:0) | NAD + Decanoyl-ACP <-> NADH + 2 H+ + (2E)-Decenoyl-[acp] | cytosol | 1.3.1.9, 2.3.1.86 | cnk:EG343_20260 or chz:CHSO_2283 | -
Enoyl-[Acyl-Carrier-Protein] Reductase (Nadph) (N-C10:0) | NADPH + 2 H+ + (2E)-Decenoyl-[acp] <-> NADP + Decanoyl-ACP | cytosol | 1.3.1.10, 2.3.1.85 | chz:CHSO_2283 | -
Crotonoyl-[Acyl-Carrier-Protein] Hydratase | (R)-3-Hydroxybutanoyl-[acyl-carrier protein] <-> But-2-enoyl-[acyl-carrier protein] + H2O | cytosol | 4.2.1.58 | cnk:EG343_12435 or chz:CHSO_3977 or cnk:EG343_12355 or cnk:EG343_12360 | -
2enoyl-acp reductase (c4:0) | NAD + Butyryl-ACP <-> NADH + 2 H+ + But-2-enoyl-[acyl-carrier protein] | cytosol | 1.3.1.9, 2.3.1.86 | cnk:EG343_20260 or chz:CHSO_2283 | -
Enoyl-[Acyl-Carrier-Protein] Reductase (Nadph) (N-C4:0) | NADPH + 2 H+ + But-2-enoyl-[acyl-carrier protein] <-> NADP + Butyryl-ACP | cytosol | 1.3.1.10 | chz:CHSO_2283 | -
Fatty-Acid Synthase | D-3-Hydroxydodecanoyl-[acp] <-> (2E)-Dodecenoyl-[acp] + H2O | cytosol | 2.3.1.85, 2.3.1.86, 4.2.1.58 | cnk:EG343_12435 or chz:CHSO_3977 or cnk:EG343_12355 or cnk:EG343_12360 | -
Trans Dodec-2-Enoyl-[Acp] Reductase | NAD + Dodecanoyl-ACP <-> NADH + 2 H+ + (2E)-Dodecenoyl-[acp] | cytosol | 1.3.1.9, 2.3.1.86 | cnk:EG343_20260 or chz:CHSO_2283 | -
Enoyl-[Acyl-Carrier-Protein] Reductase (Nadph) (N-C12:0) | NADPH + 2 H+ + (2E)-Dodecenoyl-[acp] <-> NADP + Dodecanoyl-ACP | cytosol | 1.3.1.10, 1.3.1.39, 2.3.1.85 | chz:CHSO_2283 | -
Fatty-Acid Synthase | HMA <-> (2E)-Tetradecenoyl-[acp] + H2O | cytosol | 2.3.1.85, 2.3.1.86, 4.2.1.59 | cnk:EG343_12435 or chz:CHSO_3977 or cnk:EG343_12355 or cnk:EG343_12360 | -
C-acyltransferase(decarboxylating, oxoacyl- and enoyl-reducing) | NAD + Myristoyl-ACP <-> NADH + 2 H+ + (2E)-Tetradecenoyl-[acp] | cytosol | 1.3.1.9, 2.3.1.86 | cnk:EG343_20260 or chz:CHSO_2283 | -
C-acyltransferase(decarboxylating, oxoacyl- and enoyl-reducing and | NADP + Myristoyl-ACP <-> NADPH + 2 H+ + (2E)-Tetradecenoyl-[acp] | cytosol | 1.3.1.10, 2.3.1.85 | chz:CHSO_2283 | -
Fatty-Acid Synthase | R-3-hydroxypalmitoyl-acyl-carrierprotein- + 2 H+ <-> (2E)-Hexadecenoyl-[acp] + H2O | cytosol | 2.3.1.85, 2.3.1.86, 4.2.1.61 | cnk:EG343_12435 or chz:CHSO_3977 or cnk:EG343_12355 or cnk:EG343_12360 | -
2enoyl-acp reductase (c16:0) | NAD + hexadecanoyl-acp <-> NADH + H+ + (2E)-Hexadecenoyl-[acp] | cytosol | 1.3.1.9, 2.3.1.86 | cnk:EG343_20260 or chz:CHSO_2283 | -
Hexadecanoyl-[Acyl-Carrier Protein:Malonyl-Coa | NADPH + H+ + (2E)-Hexadecenoyl-[acp] <-> NADP + hexadecanoyl-acp | cytosol | 1.3.1.10, 2.3.1.85 | chz:CHSO_2283 | -
ACCOACr | ATP + Acetyl-CoA + H2CO3 -> Malonyl-CoA + ADP + Phosphate + H+ | cytosol | 6.4.1.2 | cnk:EG343_14355 or cnk:EG343_11875 or cnk:EG343_11830 or cnk:EG343_11825 | -
Acyl-Coenzyme A Ligase | Palmitate + ATP + CoA -> Palmitoyl-CoA + PPi + AMP + H+ | cytosol | 6.2.1.3 | cnk:EG343_22495 or bli:BL01325 or cnk:EG343_07050 or suln:FJR47_05655 | -

Subsystem: Fatty acid biosynthesis